Terpenoid backbone biosynthesis in unclassified Clostridiales (metagenomic species pangenome msp_1357)
Subsystem of Gut microbiome atlas model msp_1357, a genome-scale metabolic model of unclassified Clostridiales (metagenomic species pangenome msp_1357). It holds 14 reactions.
The model file names no subsystems; reactions are grouped by the subsystem or pathway that their identifiers have in BiGG, VMH, KEGG or MetaCyc, so a group may be only a fragment of its pathway.

reaction | equation | compartment | EC | gene rule | PMID
rxn01500: (R)-Mevalonate:NAD+ oxidoreductase (CoA-acetylating) | 2 NAD + CoA + Mevalonic acid <-> 2 NADH + 2 H+ + HMG-CoA | cytosol | 1.1.1.88 | - | -
rxn02322: ATP:(R)-5-phosphomevalonate phosphotransferase | ATP + 5-phosphomevalonate <-> ADP + 5-diphosphomevalonate | cytosol | 2.7.4.2 | - | -
rxn00829: ATP:(R)-5-diphosphomevalonate carboxy-lyase (dehydrating) | ATP + 5-diphosphomevalonate -> ADP + Phosphate + CO2 + Isopentenyldiphosphate | cytosol | 4.1.1.33 | - | -
rxn00830: Isopentenyl-diphosphate delta3-delta2-isomerase | Isopentenyldiphosphate <-> DMAPP | cytosol | 5.3.3.2 | - | -
rxn01213: Dimethylallyl-diphosphate:isopentenyl-diphosphate | Isopentenyldiphosphate + DMAPP -> PPi + Geranyldiphosphate | cytosol | 2.5.1.1, 2.5.1.10, 2.5.1.29 | - | -
rxn01466: Geranyl-diphosphate:isopentenyl-diphosphate geranyltrans-transferase | Isopentenyldiphosphate + Geranyldiphosphate -> PPi + Farnesyldiphosphate | cytosol | 2.5.1.1, 2.5.1.10, 2.5.1.29 | - | -
rxn13477: Hexaprenyl-pyrophosphate-synthase | 3 Isopentenyldiphosphate + Farnesyldiphosphate -> 3 PPi + all-trans-Hexaprenyl diphosphate | cytosol | 2.5.1.83 | - | -
rxn04308: di-trans,poly-cis-Decaprenyl-diphosphate:isopentenyl-diphosphate | 7 Isopentenyldiphosphate + trans,trans,cis-Geranylgeranyl diphosphate -> 7 PPi + Bactoprenyl diphosphate | cytosol | 2.5.1.31 | - | -
rxn03907: CTP: 2-C-Methyl-D-erythritol 4-phosphate cytidylyltransferase | CTP + 2-C-methyl-D-erythritol4-phosphate <-> PPi + 4--cytidine5-diphospho-2-C-methyl-D-erythritol | cytosol | 2.7.7.60 | - | -
rxn03910: 2-Phospho-4-(cytidine 5'-diphospho)-2-C-methyl-D-erythritol | CMP + 2-C-methyl-D-erythritol2-4-cyclodiphosphate -> 2-phospho-4--cytidine5-diphospho-2-C-methyl-D-erythritol | cytosol | 4.6.1.12 | - | -
rxn03958: 1-Deoxy-D-xylulose-5-phosphate isomeroreductase | NADP + 2-C-methyl-D-erythritol4-phosphate <-> NADPH + H+ + 1-deoxy-D-xylulose5-phosphate | cytosol | 1.1.1.267 | - | -
rxn14070: (E)-4-hydroxy-3-methylbut-2-en-1-yl-diphosphate:oxidized ferredoxinoxidoreductase (hydrating) | 2-C-methyl-D-erythritol2-4-cyclodiphosphate + 2 Reducedferredoxin <-> H2O + 1-Hydroxy-2-methyl-2-butenyl 4-diphosphate + 2 Oxidizedferredoxin | cytosol | 1.17.7.1 | - | -
rxn04113: isopentenyl-diphosphate:NAD(P)+ oxidoreductase | NADPH + H+ + 1-Hydroxy-2-methyl-2-butenyl 4-diphosphate -> H2O + NADP + Isopentenyldiphosphate | cytosol | 1.17.1.2 | - | -
rxn08352: 1-hydroxy-2-methyl-2-(E)-butenyl 4-diphosphate reductase (dmpp) | NADH + H+ + 1-Hydroxy-2-methyl-2-butenyl 4-diphosphate -> H2O + NAD + DMAPP | cytosol | 1.17.1.2 | - | -